EMBL GEMs Nitratiruptor tergarcus DSM 16512: genome-scale metabolic model of Nitratiruptor tergarcus DSM 16512
Built automatically with CarveMe from the RefSeq genome (Machado et al. 2018, PMID 30192979).

The model has 961 reactions, 767 metabolites and 450 genes. Metabolites by compartment: cytosol 594, periplasm 94, extracellular space 79.
The model file names no subsystems; reactions are grouped by the subsystem or pathway that their identifiers have in BiGG, VMH, KEGG or MetaCyc, so a group may be only a fragment of its pathway.

Subsystems (reactions, genes):
- Cofactor and Prosthetic Group Biosynthesis: 84, 69
- Exchange and demand reactions: 81, 0
- Nucleotide Salvage Pathway: 65, 32
- Transport, Inner Membrane: 54, 11
- Glycerophospholipid metabolism: 54, 7
- Transport, Outer Membrane Porin: 43, 1
- Transport: 32, 17
- Membrane Lipid Metabolism: 32, 11
- Lipopolysaccharide Biosynthesis / Recycling: 32, 17
- Cell Envelope Biosynthesis: 31, 19
- Alternate Carbon Metabolism: 27, 20
- Arginine and proline metabolism: 25, 20
- Transport, extracellular: 23, 12
- Inorganic Ion Transport and Metabolism: 23, 18
- Purine and Pyrimidine Biosynthesis: 20, 18
- Tyrosine, Tryptophan, and Phenylalanine Metabolism: 19, 22
- Methionine Metabolism: 18, 13
- Glycolysis / Gluconeogenesis: 18, 20
- Valine, leucine, and isoleucine metabolism: 16, 10
- Threonine and Lysine Metabolism: 12, 14
- Cysteine Metabolism: 10, 9
- Reactions with no subsystem: 9, 3
- Histidine metabolism: 9, 10
- Folate Metabolism: 9, 6
- Citric Acid Cycle: 8, 10
- Murein Recycling: 7, 9
- Transport, Outer Membrane: 7, 2
- Pyruvate metabolism: 7, 4
- Vitamins and Cofactor Biosynthesis: 7, 6
- Nitrogen metabolism: 7, 4
- Amino acids and related molecules: 7, 7
- Pentose phosphate pathway: 7, 5
- Glycine and Serine Metabolism: 7, 6
- Alanine and Aspartate Metabolism: 6, 7
- Lysine metabolism: 6, 3
- 4 hydroxyphenylacetate catabolism: 5, 2
- Oxidative Phosphorylation: 5, 6
- Energy Metabolism: 5, 2
- Glutamate metabolism: 5, 6
- Anaplerotic Reactions: 5, 4
- Fatty acid synthesis: 4, 4
- Fatty Acid Metabolism: 4, 0
- NAD Metabolism: 4, 2
- Riboflavin metabolism: 3, 3
- Lysine biosynthesis: 3, 2
- Nucleotides: 3, 1
- Glycine, serine and threonine metabolism: 3, 1
- Aromatic Compound degradation: 3, 1
- Amino Acid Metabolism: 3, 4
- Pyrimidine metabolism: 3, 2
- Folate biosynthesis: 3, 2
- Polyprenyl Metabolism: 3, 2
- Fatty acid activation: 3, 1
- Murein Biosynthesis: 3, 2
- Coenzymes and prosthetic groups: 3, 2
- Glycerolipid metabolism: 2, 2
- Methylglyoxal Metabolism: 2, 1
- Butanoate metabolism: 2, 3
- Glycerolipid Synthesis: 2, 1
- Other Amino Acid Metabolism: 2, 0
- Membrane bioenergetics: 2, 1
- Fructose and mannose metabolism: 2, 3
- Photosynthesis: 2, 2
- Central Metabolism: 2, 3
- Glyoxylate and dicarboxylate metabolism: 2, 2
- Biomass and maintenance functions: 2, 3
- Gluconeogenesis: 2, 2
- Respiration: 2, 2
- Nucleotides and nucleic acids: 2, 4
- Aminosugars metabolism: 1, 0
- Carbohydrate Metabolism: 1, 0
- Pyruvate Met: 1, 1
- Thiamine metabolism: 1, 1
- IMP Biosynthesis: 1, 1
- Redox Metabolism: 1, 1
- Carbohydrates and related molecules: 1, 1
- Phenylalanine, tyrosine and tryptophan biosynthesis: 1, 2
- Respiratory chain: 1, 4
- ROS Detoxification: 1, 1
- Nucleotide Metabolism: 1, 1
- Purine metabolism: 1, 0
- UTP/CTP de novo Synthesis: 1, 1
- Fatty Acid Degradation: 1, 1
- Wood Ljungadhl Pathway: 1, 1
- Galactose metabolism: 1, 1
- Membrane Metabolism: 1, 0
- Glucan Metabolism: 1, 0
- Putative Transporters: 1, 0
- DGLU transport: 1, 0
- Tyrosine metabolism: 1, 1
- 1 2 Propanediol Catabolism: 1, 0
- Nicotinate and nicotinamide metabolism: 1, 1
- Other: 1, 0
- Nitrite metabolism: 1, 1
- Glutathione metabolism: 1, 1
- Aromatic Acid Breakdown: 1, 0
- Glycolysis: 1, 4
- TCA cycle: 1, 0
- Calvin cycle/Pentose phosphate pathway: 1, 0
- Carbon fixation: 1, 0
- Pentose and glucuronate interconversions: 1, 0
- Alanine, aspartate and glutamate metabolism: 1, 0
- Oxidoreduction of electron transfer metabolites: 1, 1
- Cofactor and Prosthetic Group Metabolism: 1, 2
- Nucleotide interconversion: 1, 1
- Aminosugar metabolism: 1, 1
- Aromatic Compounds Degradation, Toluene Pathway: 1, 0

Biomass reaction Biomass reaction: 0.000215957 10-Formyltetrahydrofolate + 0.497466 L-Alanine + 0.000215957 S-Adenosyl-L-methionine + 0.286451 L-Arginine + 0.233442 L-Asparagine + 0.233442 L-Aspartate + 52.4155 ATP + 0.00504062 Calcium + 0.00504062 Chloride + 0.000557809 Coenzyme A + 9.68419e-05 Co2+ + 0.129292 CTP + 0.000686609 Cu2+ + 0.0886878 L-Cysteine + 0.0253397 DATP + 0.0261638 DCTP + 0.0261638 DGTP + 0.0253397 DTTP + 0.000215957 Flavin adenine dinucleotide oxidized + 0.00650293 Fe2+ + 0.00756142 Fe3+ + 0.254849 L-Glutamine + 0.254849 L-Glutamate + 0.59329 Glycine + 0.208303 GTP + 47.0666 H2O + 0.0917461 L-Histidine + 0.281354 L-Isoleucine + 0.189029 Potassium + 0.436303 L-Leucine + 0.332324 L-Lysine + 0.148832 L-Methionine + 0.00840103 Magnesium + 0.000215957 5,10-Methylenetetrahydrofolate + 0.000669178 Mn2+ + 9.68419e-05 Menaquinol 8 + 0.00177318 Nicotinamide adenine dinucleotide + 0.000432883 Nicotinamide adenine dinucleotide phosphate + 0.179414 L-Phenylalanine + 0.214074 L-Proline + 0.000215957 Pyridoxal 5'-phosphate + 0.000215957 Riboflavin + 0.208977 L-Serine + 0.004201 Sulfate + 0.000215957 5,6,7,8-Tetrahydrofolate + 0.000215957 Thiamine diphosphate + 0.245675 L-Threonine + 0.0550478 L-Tryptophan + 0.133541 L-Tyrosine + 0.0968419 Undecaprenyl-diphospho-N-acetylmuramoyl-(N-acetylglucosamine)-L-ala-D-glu-meso-2,6-diaminopimeloyl-D-ala-D-ala + 0.139553 UTP + 0.409798 L-Valine + 0.000330231 Zinc => 52.2462 ADP + 52.2462 H+ + 52.242 Phosphate + 0.749462 Diphosphate